# Nicotinate and nicotinamide metabolism - Plasmodium adleri
KEGG pathway plag00760
Organism: Plasmodium adleri (Eukaryotes > Protists > Alveolates > Apicomplexans)
The steps and any description are KEGG's general ones. This genome's genes are matched to them by orthology.
Class: Metabolism > Metabolism of cofactors and vitamins

Reactions
* Deamino-NAD+ => NAD+. ATP + Deamino-NAD+ + L-Glutamine + H2O <=> AMP + Diphosphate + NAD+ + L-Glutamate (R00257, EC 6.3.5.1). Catalysed by NAD+ synthase (glutamine-hydrolysing): PADL01_0925700 (39741787).
* Nicotinate D-ribonucleotide <=> Nicotinate. Nicotinate D-ribonucleotide + Diphosphate + ADP + Orthophosphate <=> Nicotinate + 5-Phospho-alpha-D-ribose 1-diphosphate + ATP + H2O + H+ (R01724, EC 6.3.4.21). Catalysed by nicotinate phosphoribosyltransferase: PADL01_0627300 (39740907).
* Nicotinate D-ribonucleotide => Nicotinate D-ribonucleoside. Nicotinate D-ribonucleotide + H2O <=> Nicotinate D-ribonucleoside + Orthophosphate (R03346, EC 3.1.3.-). Catalysed by IMP and pyridine-specific 5'-nucleotidase: PADL01_1206500 (39742773).
* NAD+ => NADP+. ATP + NAD+ <=> ADP + NADP+ (R00104, EC 2.7.1.23). Catalysed by NAD+ kinase: PADL01_0912400 (39741654).
* NAD+ <=> NADP+. NADPH + NAD+ <=> NADP+ + NADH (R00112, EC 1.6.1.1). Catalysed by NAD(P) transhydrogenase: PADL01_1453500 (39744472).
* Nicotinamide D-ribonucleotide => Nicotinamide-beta-riboside. Nicotinamide D-ribonucleotide + H2O <=> Nicotinamide-beta-riboside + Orthophosphate (R02323, EC 3.1.3.-). Catalysed by IMP and pyridine-specific 5'-nucleotidase: PADL01_1206500.
